A KEGG organism pathway
Organism: Comamonas endophytica (Prokaryotes > Bacteria > Betaproteobacteria > Comamonas)
Genes are placed on KEGG's reference pathway by orthology. The organism may not use every step.

[Reaction sequence 1 (genes listed for only part of it)]
Step 1: GTP => Formamidopyrimidine nucleoside triphosphate. GTP + H2O <=> Formamidopyrimidine nucleoside triphosphate (R00428, EC 3.5.4.16). Catalysed by GTP cyclohydrolase IA: M9799_05065.
Step 2: Formamidopyrimidine nucleoside triphosphate => 2,5-Diaminopyrimidine nucleoside triphosphate. Formamidopyrimidine nucleoside triphosphate + H2O <=> 2,5-Diaminopyrimidine nucleoside triphosphate + Formate (R05046, EC 3.5.4.16). Catalysed by GTP cyclohydrolase IA: M9799_05065.
Step 3: 2,5-Diaminopyrimidine nucleoside triphosphate <=> 2,5-Diamino-6-(5'-triphosphoryl-3',4'-trihydroxy-2'-oxopentyl)-amino-4-oxopyrimidine (R05048, EC 3.5.4.16). Catalysed by GTP cyclohydrolase IA: M9799_05065.
Step 4: 2,5-Diamino-6-(5'-triphosphoryl-3',4'-trihydroxy-2'-oxopentyl)-amino-4-oxopyrimidine => 7,8-Dihydroneopterin 3'-triphosphate. 7,8-Dihydroneopterin 3'-triphosphate + H2O <=> 2,5-Diamino-6-(5'-triphosphoryl-3',4'-trihydroxy-2'-oxopentyl)-amino-4-oxopyrimidine (R04639, EC 3.5.4.16). Catalysed by GTP cyclohydrolase IA: M9799_05065.
Step 5: 7,8-Dihydroneopterin 3'-triphosphate => Dihydroneopterin phosphate. 7,8-Dihydroneopterin 3'-triphosphate + H2O <=> Dihydroneopterin phosphate + Diphosphate (R04638, EC 3.6.1.67). Catalysed by dihydroneopterin triphosphate diphosphatase: nudB (M9799_05075).
Step 6: Dihydroneopterin phosphate => 7,8-Dihydroneopterin. Reaction R04621. No gene is listed for this step.
  Alternative to steps 5-6: 7,8-Dihydroneopterin 3'-triphosphate => 7,8-Dihydroneopterin. 7,8-Dihydroneopterin 3'-triphosphate + 3 H2O <=> 7,8-Dihydroneopterin + 3 Orthophosphate (R04620, EC 3.1.3.1). Catalysed by alkaline phosphatase D: family.
Step 7: 7,8-Dihydroneopterin => 6-(Hydroxymethyl)-7,8-dihydropterin. 7,8-Dihydroneopterin <=> Glycolaldehyde + 6-(Hydroxymethyl)-7,8-dihydropterin (R03504, EC 4.1.2.25). Catalysed by 7,8-dihydroneopterin aldolase/epimerase/oxygenase: M9799_10140, M9799_10145.
Step 8: 6-(Hydroxymethyl)-7,8-dihydropterin => 6-Hydroxymethyl-7,8-dihydropterin diphosphate. ATP + 6-(Hydroxymethyl)-7,8-dihydropterin <=> AMP + 6-Hydroxymethyl-7,8-dihydropterin diphosphate (R03503, EC 2.7.6.3). Catalysed by 2-amino-4-hydroxy-6-hydroxymethyldihydropteridine diphosphokinase: folK (M9799_12730).
Step 9: From the product of step 7: 6-(Hydroxymethyl)-7,8-dihydropterin => Dihydropteroate. 6-(Hydroxymethyl)-7,8-dihydropterin + 4-Aminobenzoate <=> Dihydropteroate + H2O (R03066, EC 2.5.1.15). Catalysed by dihydropteroate synthase: folP (M9799_02735).
Step 10: From the product of step 8: 6-Hydroxymethyl-7,8-dihydropterin diphosphate => Dihydropteroate. 6-Hydroxymethyl-7,8-dihydropterin diphosphate + 4-Aminobenzoate <=> Diphosphate + Dihydropteroate (R03067, EC 2.5.1.15). Catalysed by dihydropteroate synthase: folP.
Step 11: Dihydropteroate => Dihydrofolate. ATP + Dihydropteroate + L-Glutamate <=> ADP + Orthophosphate + Dihydrofolate (R02237, EC 6.3.2.12, 6.3.2.17). Catalysed by dihydrofolate synthase / folylpolyglutamate synthase: folC (M9799_14500).
Step 12: Dihydrofolate <=> Tetrahydrofolate. Tetrahydrofolate + NAD+ <=> Dihydrofolate + NADH + H+ (R00936, EC 1.5.1.3). Catalysed by dihydrofolate reductase: M9799_03120. Alternatively: Tetrahydrofolate + NADP+ <=> Dihydrofolate + NADPH + H+ (R00939, EC 1.5.1.3). Catalysed by dihydrofolate reductase: M9799_03120.

[Reaction sequence 2]
Step 1: GTP => (8S)-3',8-Cyclo-7,8-dihydroguanosine 5'-triphosphate. GTP + S-Adenosyl-L-methionine + Reduced acceptor <=> (8S)-3',8-Cyclo-7,8-dihydroguanosine 5'-triphosphate + 5'-Deoxyadenosine + L-Methionine + Acceptor (R09394, EC 4.1.99.22). Catalysed by GTP 3',8-cyclase: moaA (M9799_02560).
Step 2: (8S)-3',8-Cyclo-7,8-dihydroguanosine 5'-triphosphate => Precursor Z. (8S)-3',8-Cyclo-7,8-dihydroguanosine 5'-triphosphate + H2O <=> Precursor Z + Diphosphate (R11372, EC 4.6.1.17). Catalysed by cyclic pyranopterin monophosphate synthase: moaC (M9799_08900).
Step 3: Precursor Z => Molybdopterin. Precursor Z + 2 Thiocarboxy-[sulfur-carrier protein] <=> Molybdopterin + 2 Sulfur-carrier protein (R09395, EC 2.8.1.12). Catalysed by molybdopterin synthase catalytic subunit: M9799_04060.
Step 4: Molybdopterin => Adenylated molybdopterin. ATP + Molybdopterin <=> Diphosphate + Adenylated molybdopterin (R09726, EC 2.7.7.75). Catalysed by molybdopterin adenylyltransferase: mog (M9799_13130).
Step 5: Adenylated molybdopterin => Molybdoenzyme molybdenum cofactor. Adenylated molybdopterin + Molybdate <=> Molybdoenzyme molybdenum cofactor + AMP + H2O (R09735, EC 2.10.1.1). Catalysed by molybdopterin molybdotransferase: M9799_02570, M9799_04090.

[Reaction sequence 3 (genes listed for only part of it)]
Step 1: GTP => Formamidopyrimidine nucleoside triphosphate. Reaction R00428 (M9799_05065), as in step 1 of reaction sequence 1.
Step 2: Formamidopyrimidine nucleoside triphosphate => 2,5-Diaminopyrimidine nucleoside triphosphate. Reaction R05046 (M9799_05065), as in step 2 of reaction sequence 1.
Step 3: 2,5-Diaminopyrimidine nucleoside triphosphate => 2,5-Diamino-6-(5'-triphosphoryl-3',4'-trihydroxy-2'-oxopentyl)-amino-4-oxopyrimidine. Reaction R05048 (M9799_05065), as in step 3 of reaction sequence 1.
Step 4: 2,5-Diamino-6-(5'-triphosphoryl-3',4'-trihydroxy-2'-oxopentyl)-amino-4-oxopyrimidine => 7,8-Dihydroneopterin 3'-triphosphate. Reaction R04639 (M9799_05065), as in step 4 of reaction sequence 1.
Step 5: 7,8-Dihydroneopterin 3'-triphosphate => 6-Carboxy-5,6,7,8-tetrahydropterin. Reaction R09959. No gene is listed for this step.
Step 6: 6-Carboxy-5,6,7,8-tetrahydropterin => 7-Carboxy-7-carbaguanine. 6-Carboxy-5,6,7,8-tetrahydropterin <=> 7-Carboxy-7-carbaguanine + Ammonia (R10002, EC 4.3.99.3). Catalysed by 7-carboxy-7-deazaguanine synthase: queE (M9799_15215).
Step 7: 7-Carboxy-7-carbaguanine => 7-Cyano-7-carbaguanine. 2 ATP + Ammonia + 7-Carboxy-7-carbaguanine <=> 2 AMP + 2 Diphosphate + 7-Cyano-7-carbaguanine (R09978, EC 6.3.4.20). Catalysed by 7-cyano-7-deazaguanine synthase: queC (M9799_10185).
Step 8: 7-Cyano-7-carbaguanine => 7-Aminomethyl-7-carbaguanine. 7-Aminomethyl-7-carbaguanine + 2 NADP+ <=> 7-Cyano-7-carbaguanine + 2 NADPH + 2 H+ (R07605, EC 1.7.1.13). Catalysed by 7-cyano-7-deazaguanine reductase: queF (M9799_04420).

[Further reactions]
  GTP => 2,5-Diamino-6-(5-phospho-D-ribosylamino)pyrimidin-4(3H)-one. GTP + 4 H2O <=> Formate + 2,5-Diamino-6-(5-phospho-D-ribosylamino)pyrimidin-4(3H)-one + 2 Orthophosphate (R00425, EC 3.5.4.25). Catalysed by 3,4-dihydroxy 2-butanone 4-phosphate synthase / GTP cyclohydrolase II: ribBA (M9799_13515).
  7,8-Dihydroneopterin => 7,8-Dihydroxanthopterin. 7,8-Dihydroneopterin + Oxygen <=> 7,8-Dihydroxanthopterin + Formate + Glycolaldehyde (R11037, EC 1.13.11.81). Catalysed by 7,8-dihydroneopterin aldolase/epimerase/oxygenase: M9799_10140, M9799_10145.
  7,8-Dihydroneopterin <=> 7,8-Dihydromonapterin (R11073, EC 5.1.99.8). Catalysed by 7,8-dihydroneopterin aldolase/epimerase/oxygenase: M9799_10140, M9799_10145.
  Dihydrofolate <=> Folate. Dihydrofolate + NAD+ <=> Folate + NADH + H+ (R02235, EC 1.5.1.3). Catalysed by dihydrofolate reductase: M9799_03120.
  Folate => Tetrahydrofolate. Tetrahydrofolate + 2 NAD+ <=> Folate + 2 NADH + 2 H+ (R00937, EC 1.5.1.3). Catalysed by dihydrofolate reductase: M9799_03120.
  Tetrahydrofolate <=> THF-L-glutamate. ATP + Tetrahydrofolate + L-Glutamate <=> ADP + Orthophosphate + THF-L-glutamate (R00942, EC 6.3.2.17). Catalysed by dihydrofolate synthase / folylpolyglutamate synthase: folC.
  Folate => Tetrahydrofolate. Tetrahydrofolate + 2 NADP+ <=> Folate + 2 NADPH + 2 H+ (R00940, EC 1.5.1.3). Catalysed by dihydrofolate reductase: M9799_03120.
  Dihydrofolate <=> Folate. Dihydrofolate + NADP+ <=> Folate + NADPH + H+ (R02236, EC 1.5.1.3). Catalysed by dihydrofolate reductase: M9799_03120.
  Tetrahydrobiopterin => 4a-Hydroxytetrahydrobiopterin. L-Phenylalanine + Tetrahydrobiopterin + Oxygen <=> L-Tyrosine + 4a-Hydroxytetrahydrobiopterin (R07211, EC 1.14.16.1). Catalysed by phenylalanine-4-hydroxylase: phhA (M9799_10215).
  4a-Hydroxytetrahydrobiopterin => Dihydrobiopterin. 4a-Hydroxytetrahydrobiopterin <=> Dihydrobiopterin + H2O (R04734, EC 4.2.1.96). Catalysed by 4a-hydroxytetrahydrobiopterin dehydratase: M9799_04590.
  7,8-Dihydrobiopterin => Tetrahydrobiopterin. Tetrahydrobiopterin + NADP+ <=> 7,8-Dihydrobiopterin + NADPH + H+ (R11765, EC 1.5.1.3). Catalysed by dihydrofolate reductase: M9799_03120.
  Molybdoenzyme molybdenum cofactor => Guanylyl molybdenum cofactor. Molybdoenzyme molybdenum cofactor + GTP <=> Guanylyl molybdenum cofactor + Diphosphate (R11581, EC 2.7.7.77). Catalysed by molybdenum cofactor guanylyltransferase: mobA (M9799_02565).
  Molybdoenzyme molybdenum cofactor => Cytidylyl molybdenum cofactor. Molybdoenzyme molybdenum cofactor + CTP <=> Cytidylyl molybdenum cofactor + Diphosphate (R11582, EC 2.7.7.76). Catalysed by molybdenum cofactor cytidylyltransferase: M9799_16380.
  Chorismate => 4-Amino-4-deoxychorismate. Chorismate + L-Glutamine <=> 4-Amino-4-deoxychorismate + L-Glutamate (R01716, EC 2.6.1.85). Catalysed by para-aminobenzoate synthetase / 4-amino-4-deoxychorismate lyase: pabB (M9799_11635).
  4-Amino-4-deoxychorismate => 4-Aminobenzoate. 4-Amino-4-deoxychorismate <=> 4-Aminobenzoate + Pyruvate (R05553, EC 4.1.3.38). Catalysed by para-aminobenzoate synthetase / 4-amino-4-deoxychorismate lyase: pabB.
  THF-polyglutamate <=> THF-polyglutamate. ATP + THF-polyglutamate(n) + L-Glutamate <=> ADP + Orthophosphate + THF-polyglutamate(n+1) (R04241, EC 6.3.2.17). Catalysed by dihydrofolate synthase / folylpolyglutamate synthase: folC.

[Other genes on the map]
  M9799_14115: alkaline phosphatase
  [EC:3.1.3.1]

This pathway is Folate biosynthesis - Comamonas endophytica.
KEGG pathway cenp00790
Class: Metabolism > Metabolism of cofactors and vitamins

[Modules complete in this genome]
  Tetrahydrofolate biosynthesis, GTP => THF (M00126)
  Molybdenum cofactor biosynthesis, GTP => molybdenum cofactor (M00880)
